EMBL GEMs Jannaschia helgolandensis DSM 14858, a genome-scale metabolic model of Jannaschia helgolandensis DSM 14858: subsystems with one or two reactions
The model file names no subsystems; reactions are grouped by the subsystem or pathway that their identifiers have in BiGG, VMH, KEGG or MetaCyc, so a group may be only a fragment of its pathway.

Benzoate degradation
1. 3-oxoadipyl-CoA thiolase, EC 2.3.1.174
   Coenzyme A + 3-Oxoadipyl-CoA -> Acetyl-CoA + Succinyl-CoA  (cytosol)
   Genes: BMY38_RS14240

Urea cycle and metabolism of amino groups
1. 4-Aminobutyraldehyde:NAD+ oxidoreductase, EC 1.2.1.3
   4-Aminobutanal + H2O + Nicotinamide adenine dinucleotide phosphate -> 4-Aminobutanoate + 2 H+ + Nicotinamide adenine dinucleotide phosphate - reduced  (cytosol)
   Genes: BMY38_RS00630

Carbohydrate Metabolism
1. Acetolactate decarboxylase, EC 4.1.1.5
   (S)-2-Acetolactate + H+ -> CO2 + R Acetoin  (cytosol)

Nucleotide Metabolism
1. Adenylate kinase (Inorganic triphosphate), EC 2.7.4.3
   AMP + Inorganic triphosphate <-> ADP + Diphosphate  (cytosol)
   Genes: BMY38_RS15260
2. CTP synthase  NH3, EC 6.3.4.2
   ATP + Ammonium + UTP -> ADP + CTP + 2 H+ + Phosphate  (cytosol)
   Genes: BMY38_RS16545

Purine metabolism (De novo)
1. Phosphoribosylaminoimidazole carboxylase  ATP dependent
   5-amino-1-(5-phospho-D-ribosyl)imidazole + ATP + CO2 + H2O -> 5-amino-1-(5-phospho-D-ribosyl)imidazole-4-carboxylate + ADP + 2 H+ + Phosphate  (cytosol)
   Genes: purE and BMY38_RS14480

IMP Biosynthesis
1. Phosphoribosylaminoimidazole carboxylase, EC 4.1.1.21
   5-amino-1-(5-phospho-D-ribosyl)imidazole + CO2 <-> 5-amino-1-(5-phospho-D-ribosyl)imidazole-4-carboxylate + H+  (cytosol)
   Genes: purE and BMY38_RS14480

Amino Acid Metabolism
1. L-alanine dehydrogenase, EC 1.4.1.1
   L-Alanine + H2O + Nicotinamide adenine dinucleotide -> H+ + Nicotinamide adenine dinucleotide - reduced + Ammonium + Pyruvate  (cytosol)
   Genes: ald
2. Ornithine transacetylase, EC 2.3.1.35
   N2-Acetyl-L-ornithine + L-Glutamate <-> N-Acetyl-L-glutamate + Ornithine  (cytosol)
   Genes: argJ or BMY38_RS07530

Stickland Reaction
1. D-alanine transaminase, EC 2.6.1.21
   2-Oxoglutarate + D-Alanine <-> D-Glutamate + Pyruvate  (cytosol)
   Genes: BMY38_RS05685

Redox Metabolism
1. Peroxidase (multiple substrates), EC 1.11.1.7
   Hydrogen peroxide + Methanol -> Formaldehyde + 2 H2O  (cytosol)
   Genes: katG
2. Aldehyde dehydrogenase  formaldehyde  NAD, EC 1.2.1.46
   Formaldehyde + H2O + Nicotinamide adenine dinucleotide -> Formate + 2 H+ + Nicotinamide adenine dinucleotide - reduced  (cytosol)
   Genes: BMY38_RS00630

beta-Alanine metabolism
1. B alanine pyruvate aminotransferase, EC 2.6.1.18
   Beta-Alanine + Pyruvate <-> L-Alanine + Malonate semialdehyde  (cytosol)

Glycine, serine and threonine metabolism
1. Betaine-aldehyde dehydrogenase, EC 1.2.1.8
   Betaine aldehyde + H2O + Nicotinamide adenine dinucleotide -> Glycine betaine + 2 H+ + Nicotinamide adenine dinucleotide - reduced  (cytosol)
   Genes: BMY38_RS00630 or betB
2. Glycine-cleavage complex, EC 1.4.4.2
   Glycine + H+ + Lipoylprotein -> CO2 + S Aminomethyldihydrolipoylprotein  (cytosol)
   Genes: gcvP

Alternate Carbon and Nitrogen source, Amines and Polyamines Metabolism
1. Betaine-aldehyde dehydrogenase, EC 1.2.1.8
   Betaine aldehyde + H2O + Nicotinamide adenine dinucleotide phosphate -> Glycine betaine + 2 H+ + Nicotinamide adenine dinucleotide phosphate - reduced  (cytosol)
   Genes: betB
2. CHOLINE-SULFATASE-RXN, EC 3.1.6.6
   H2O + Choline sulfate -> Choline + H+ + Sulfate  (cytosol)
   Genes: betC

Glycerolipid Synthesis
1. CDAPPA HP, EC 3.6.1.26
   H2O + CDP-Diacylglycerol Hp specific -> CMP + 2 H+ + Phosphatidic acid Hp specific  (cytosol)
2. DASYN HP, EC 2.7.7.41
   CTP + H+ + Phosphatidic acid Hp specific <-> Diphosphate + CDP-Diacylglycerol Hp specific  (cytosol)
   Genes: BMY38_RS15905

Folate biosynthesis
1. Dihydroneopterin aldolase
   Dihydroneopterin -> Glycolaldehyde + 2 Amino 4 hydroxy 6 hydroxymethyl 7 8 dihydropteridine  (cytosol)
2. Dihydropteroate synthase
   4-Aminobenzoate + 2 Amino 4 hydroxy 6 hydroxymethyl 7 8 dihydropteridine -> Dihydropteroate + H2O  (cytosol)
   Genes: folP

Riboflavin metabolism
1. GTP cyclohydrolase II
   GTP + 3 H2O -> Formate + 2 H+ + Diphosphate + 2 5 Diamino 6 hydroxy 4 5 phosphoribosylamino pyrimidine  (cytosol)
   Genes: ribB or ribA
2. Diaminohydroxyphosphoribosylaminopyrimidine deaminase
   H+ + H2O + 2 5 Diamino 6 hydroxy 4 5 phosphoribosylamino pyrimidine -> 5-Amino-6-(5'-phosphoribosylamino)uracil + Ammonium  (cytosol)
   Genes: ribD

Fatty Acid Metabolism
1. FAS200
   3 H+ + Malonyl-CoA + 2 Nicotinamide adenine dinucleotide phosphate - reduced + Octadecanoate (n-C18:0) -> CO2 + Coenzyme A + H2O + 2 Nicotinamide adenine dinucleotide phosphate + Arachidic acid  (cytosol)

Methane metabolism
1. Formate dehydrogenase, EC 1.2.1.2
   Formate + Nicotinamide adenine dinucleotide -> CO2 + Nicotinamide adenine dinucleotide - reduced  (cytosol)
   Genes: BMY38_RS07670 and BMY38_RS16780

Wood Ljungadhl Pathway
1. Formate Dehydrogenase(Ferredoxin dependent)
   CO2 + H+ + Ferredoxin (reduced form 4:2) -> Formate + Ferredoxin (oxidized form 4:2)  (cytosol)
   Genes: fdhF

Phosphate and sulfur
1. FMN dependent monooxygenase  taurine
   O2 + Taurine + Flavin mononucleotide reduced -> FMN + H+ + H2O + Sulfite + Aminoacetaldehyde  (cytosol)

Membrane bioenergetics
1. FMN reductase  NADPH dependent
   FMN + H+ + Nicotinamide adenine dinucleotide phosphate - reduced -> Nicotinamide adenine dinucleotide phosphate + Flavin mononucleotide reduced  (cytosol)

Glycolysis
1. GADktpp, EC 1.1.99.3
   Flavin adenine dinucleotide oxidized [cytosol] + D-Gluconate [periplasm] <-> Flavin adenine dinucleotide reduced [cytosol] + 2-Dehydro-D-gluconate [periplasm]
   Genes: BMY38_RS04955 and BMY38_RS04960

Putative Transporters
1. D-galactarte transport via proton symport, reversible
   D-Galactarate [extracellular space] + H+ [extracellular space] <-> D-Galactarate [cytosol] + H+ [cytosol]

One carbon pool by folate
1. Glycine cleavage complex, EC 2.1.2.10
   5,6,7,8-Tetrahydrofolate + S Aminomethyldihydrolipoylprotein -> 5,10-Methylenetetrahydrofolate + Ammonium + Dihydrolipolprotein  (cytosol)
   Genes: BMY38_RS04990

Glyoxylate Metabolism
1. Glycolate dehydrogenase (NAD), EC 1.1.1.79
   Glyoxylate + H+ + Nicotinamide adenine dinucleotide - reduced -> Glycolate + Nicotinamide adenine dinucleotide  (cytosol)
   Genes: BMY38_RS05310 or BMY38_RS08175 or BMY38_RS08245 or BMY38_RS14610
2. Glycolate dehydrogenase (NADP), EC 1.1.1.79
   Glyoxylate + H+ + Nicotinamide adenine dinucleotide phosphate - reduced -> Glycolate + Nicotinamide adenine dinucleotide phosphate  (cytosol)
   Genes: BMY38_RS05310 or BMY38_RS08175 or BMY38_RS14610

Calvin cycle/Pentose phosphate pathway
1. Glyoxalase I; Ni-dependent, EC 4.4.1.5
   (R)-S-Lactoylglutathione <-> Reduced glutathione + Methylglyoxal  (cytosol)
   Genes: BMY38_RS16625

Purine metabolism
1. Gnnuc, EC 3.2.2.8
   Guanosine + H2O -> Guanine + D-Ribose  (cytosol)
   Genes: BMY38_RS07545

Glutathione metabolism
1. Glutathione peridoxase, EC 1.11.1.9
   2 Reduced glutathione + Hydrogen peroxide -> Oxidized glutathione + 2 H2O  (cytosol)
   Genes: BMY38_RS08165
2. 5-Oxoproline amidohydrolase (ATP-hydrolysing) (ir), EC 3.5.2.9
   ATP + 2 H2O + 5-Oxoproline -> ADP + L-Glutamate + H+ + Phosphate  (cytosol)
   Genes: BMY38_RS13430 or BMY38_RS13435

Terpenoid backbone biosynthesis
1. Hydroxymethylglutaryl-CoA lyase, EC 4.1.3.4
   Hydroxymethylglutaryl CoA -> Acetoacetate + Acetyl-CoA  (cytosol)
   Genes: BMY38_RS03940

Fatty acid elongation
1. B-ketoacyl synthetase (palmitate, n-C16:0), EC 2.3.1.85
   Acetyl-CoA + 20 H+ + 7 Malonyl-CoA + 14 Nicotinamide adenine dinucleotide phosphate - reduced -> 7 CO2 + 8 Coenzyme A + 6 H2O + Hexadecanoate (n-C16:0) + 14 Nicotinamide adenine dinucleotide phosphate  (cytosol)
   Genes: BMY38_RS07455 and BMY38_RS10645

Channel-type facilitator
1. Potassium transport out via proton antiport
   Potassium [cytosol] + H+ [extracellular space] -> H+ [cytosol] + Potassium [extracellular space]
   Genes: BMY38_RS00645 or BMY38_RS00650 or BMY38_RS00655 or BMY38_RS00660 or mnhG or WP_092761040.1

Starch and sucrose metabolism
1. Alpha glucosidase, EC 3.2.1.20
   H2O + Maltose -> 2 D-Glucose  (cytosol)
   Genes: BMY38_RS07240

Inositol phosphate metabolism
1. Myo Inositol 1 phosphate synthase, EC 5.5.1.4
   D-Glucose 6-phosphate -> 1D-myo-Inositol 1-phosphate  (cytosol)
   Genes: BMY38_RS13500

1 2 Propanediol Catabolism
1. Methylmalonate-semialdehyde dehydrogenase (propanol), EC 1.2.1.87
   Coenzyme A + Nicotinamide adenine dinucleotide + Propanal <-> H+ + Nicotinamide adenine dinucleotide - reduced + Propanoyl-CoA  (cytosol)
   Genes: BMY38_RS10130

Inositol Metabolism
1. Methylmalonate-semialdehyde dehydrogenase (malonic semialdehyde), EC 1.2.1.27
   Coenzyme A + Malonate semialdehyde + Nicotinamide adenine dinucleotide -> Acetyl-CoA + CO2 + Nicotinamide adenine dinucleotide - reduced  (cytosol)
   Genes: BMY38_RS10130

Energy Metabolism
1. NADH dehydrogenase
   3 H+ [cytosol] + Nicotinamide adenine dinucleotide - reduced [cytosol] + Ubiquinone [cytosol] -> Nicotinamide adenine dinucleotide [cytosol] + 2 H+ [extracellular space] + Ubiquinol [cytosol]
   Genes: BMY38_RS16465

Other
1. Ammomnium proton dissociation
   H+ + Ammonia <-> Ammonium  (cytosol)
   Genes: none (spontaneous)

Biomass and maintenance functions
1. Nucleoside-triphosphatase (ATP), EC 3.6.4.9
   ATP + H2O -> ADP + H+ + Phosphate  (cytosol)
   Genes: dnaK or rsgA or ftsH
2. ATP maintenance requirement, EC 3.6.1.15, 3.6.1.3, 3.6.1.5
   ATP + H2O -> ADP + H+ + Phosphate  (cytosol)
   Genes: none (spontaneous)

Aromatic Acid Breakdown
1. Phenylacetic acid transport via outer membrane porin
   Phenylacetic acid [extracellular space] <-> Phenylacetic acid [periplasm]
   Genes: BMY38_RS14295

Respiration
1. Polyphosphate kinase
   ATP + Diphosphate -> ADP + Inorganic triphosphate  (cytosol)
   Genes: ppk2 or BMY38_RS15570
2. Polyphosphate kinase
   ATP + Phosphate -> ADP + Diphosphate  (cytosol)
   Genes: ppk2

Vitamin B6 metabolism
1. Pyridoxine oxidase, EC 1.4.3.5
   O2 + Pyridoxine -> Hydrogen peroxide + Pyridoxal  (cytosol)
   Genes: BMY38_RS09305 or pdxH

Pyridoxine Metabolism
1. Pyridoxal oxidase, EC 1.4.3.5
   2 Hydrogen peroxide + Pyridoxamine -> 2 H2O + Ammonium + 0.5 O2 + Pyridoxal  (cytosol)
   Genes: pdxH

Secondary transporters
1. D sorbitol transport in via proton symport
   H+ [extracellular space] + D-Sorbitol [extracellular space] -> H+ [cytosol] + D-Sorbitol [cytosol]

Cofactor Metabolism
1. SHCHCS
   Isochorismate + Succinic semialdehyde -> 2-Succinyl-6-hydroxy-2,4-cyclohexadiene-1-carboxylate + Pyruvate  (cytosol)

Alanine, aspartate and glutamate metabolism
1. Serine-pyruvate aminotransferase, EC 2.6.1.51
   Pyruvate + L-Serine <-> L-Alanine + Hydroxypyruvate  (cytosol)
   Genes: BMY38_RS04325

Oxidoreduction of electron transfer metabolites
1. Succinyl-coA reductase (NADPH), EC 1.2.1.76
   H+ + Nicotinamide adenine dinucleotide phosphate - reduced + Succinyl-CoA <-> Coenzyme A + Nicotinamide adenine dinucleotide phosphate + Succinic semialdehyde  (cytosol)
   Genes: BMY38_RS05305

SUCC transport
1. Succinate transport via ABC system
   ATP [cytosol] + H2O [cytosol] + Succinate [extracellular space] -> ADP [cytosol] + H+ [cytosol] + Phosphate [cytosol] + Succinate [cytosol]
   Genes: BMY38_RS16085

Lipopolysaccharide biosynthesis
1. DTDP-4-dehydrorhamnose reductase, EC 1.1.1.133
   DTDP-L-rhamnose + Nicotinamide adenine dinucleotide phosphate <-> DTDP-4-dehydro-6-deoxy-L-mannose + H+ + Nicotinamide adenine dinucleotide phosphate - reduced  (cytosol)
   Genes: rfbD

Cofactor and Prosthetic Group Metabolism
1. Hydrogen peroxide reductase (thioredoxin), EC 1.11.1.16
   Hydrogen peroxide + Reduced thioredoxin -> 2 H2O + Oxidized thioredoxin  (cytosol)
   Genes: (trxA and BMY38_RS09895) or (trxA and BMY38_RS09895)

Pyrimidine metabolism
1. Thymidylate synthase (FAD dependent), EC 2.1.1.148
   DUMP + H+ + 5,10-Methylenetetrahydrofolate + Nicotinamide adenine dinucleotide phosphate - reduced -> DTMP + Nicotinamide adenine dinucleotide phosphate + 5,6,7,8-Tetrahydrofolate  (cytosol)
   Genes: thyX

Thiamine metabolism
1. Thiaminase, EC 3.5.99.2
   H2O + Thiamin -> 4-Amino-5-hydroxymethyl-2-methylpyrimidine + 4-Methyl-5-(2-hydroxyethyl)-thiazole + H+  (cytosol)
   Genes: WP_092760045.1

Tryptophan metabolism
1. Tryptophan transaminase, EC 2.6.1.27
   2-Oxoglutarate + L-Tryptophan <-> L-Glutamate + Indolepyruvate  (cytosol)
   Genes: BMY38_RS08845 or BMY38_RS10200 or BMY38_RS11660 or BMY38_RS13865

UREA CYCLE
1. Urease, EC 3.5.1.5
   2 H+ + H2O + Urea -> CO2 + 2 Ammonium  (cytosol)
   Genes: ureC and BMY38_RS11150 and BMY38_RS11145

Transport, ABC system
1. Urea transport via ABC system (periplasm)
   ATP [cytosol] + H2O [cytosol] + Urea [periplasm] -> ADP [cytosol] + H+ [cytosol] + Phosphate [cytosol] + Urea [cytosol]
   Genes: BMY38_RS11580 and WP_092765319.1 and urtC and urtD and urtE